Pathway: Sulfur relay system - Bombus impatiens (common eastern bumble bee)
KEGG pathway bim04122
Organism: Bombus impatiens (common eastern bumble bee) (Eukaryotes > Animals > Insects > Hymenoptera)
Projected from a reference pathway through KEGG orthologs, so not all of it need apply to this organism.
Class: Genetic Information Processing > Folding, sorting and degradation

Ubiquitin and ubiquitin-like proteins (Ubls) are signalling messengers that control many cellular functions, such as cell proliferation, apoptosis, and DNA repair. It is suggested that Ub-protein modification evolved from prokaryotic sulfurtransfer systems. Molybdenum cofactor (Moco) and thiamin are sulfur-containing cofactors whose biosynthesis includes a key sulfur transfer step that uses unique sulfur carrier proteins, MoaD and ThiS. Ubiquitin, MoaD, and ThiS are all structurally related proteins whose C-termini are activated through adenylation by homologous E1-like enzymes. s2T biosynthesis may share similar chemistry with Moco and thiamin synthesis. In Saccharomyces cerevisiae, Urm1 and Uba4 function as part of a ubl protein conjugation system, though they have sequence homology to bacterial sulfur-transfer enzymes and the ability to function in sulfur transfer.

Interactions and regulation (reference wiring, genes placed by orthology):
* Ctu1 activates Ctu2.
* Nfs1 activates Uba4.
* Urm1 activates Uba4.
* Mocs2B binds Uba4 and Mocs2A.

Genes:
* Nfs1 (100741604): probable cysteine desulfurase, mitochondrial [K04487; EC 2.8.1.7]
* Urm1 (100744013): ubiquitin-related modifier 1 [K12161]
* Uba4 (100742948): adenylyltransferase and sulfurtransferase MOCS3 [K11996; EC 2.7.7.80, 2.8.1.11]
* Ctu1 (100747993): cytoplasmic tRNA 2-thiolation protein 1 [K14168; EC 2.7.7.-]
* Ctu2 (100740261): cytoplasmic tRNA 2-thiolation protein 2 [K14169]
* Mocs2A (112214039): molybdopterin synthase sulfur carrier subunit [K21232]
* Mocs2B (100742283): molybdopterin synthase catalytic subunit [K03635; EC 2.8.1.12]
